Molybdopterin biosynthesis in Bradyrhizobium cajani

Class: Cofactor biosynthesis. Proteins placed by automatic annotation (unreviewed entries).

Member: molybdopterin synthase (EC 2.8.1.12). Genes: GPL20_05515 (A0A844T160)
  2 [molybdopterin-synthase sulfur-carrier protein]-C-terminal-Gly-aminoethanethioate + cyclic pyranopterin phosphate + H2O = molybdopterin + 2 [molybdopterin-synthase sulfur-carrier protein]-C-terminal Gly-Gly + 2 H(+) [RHEA:26333]
Member: molybdopterin molybdotransferase (EC 2.10.1.1). Genes: GPL20_14705 (A0A844T9L0), GPL20_14700 (A0A844TE96), GPL20_29455 (A0A844THW4), GPL20_14680 (A0A844TI41)
  adenylyl-molybdopterin + molybdate = Mo-molybdopterin + AMP + H(+) [RHEA:35047]
Member: GTP 3',8-cyclase (EC 4.1.99.22). Genes: moaA (GPL20_23970, A0A844TAE3)
  GTP + AH2 + S-adenosyl-L-methionine = (8S)-3',8-cyclo-7,8-dihydroguanosine 5'-triphosphate + 5'-deoxyadenosine + L-methionine + A + H(+) [RHEA:49576]
Member: cyclic pyranopterin monophosphate synthase (EC 4.6.1.17). Genes: moaC (GPL20_29495, A0A844TDL9)
  (8S)-3',8-cyclo-7,8-dihydroguanosine 5'-triphosphate = cyclic pyranopterin phosphate + diphosphate [RHEA:49580]
Other members. Genes: moaB (GPL20_13755, A0A844T799)
